A KEGG organism pathway
Organism: Coregonus clupeaformis (lake whitefish) (Eukaryotes > Animals > Fishes > other Teleostei) (part 2 of 2)
Genes are placed on KEGG's reference pathway by orthology. The organism may not use every step.

Genes:
  121549952: mitogen-activated protein kinase kinase kinase 8 [K04415; EC 2.7.11.25]
  121569803: mitogen-activated protein kinase kinase kinase 8 [K04415; EC 2.7.11.25]
  121541398: mitogen-activated protein kinase kinase kinase 1-like isoform X1 [K04416; EC 2.7.11.25]
  map3k1 (121581971): mitogen-activated protein kinase kinase kinase 1 isoform X1 [K04416; EC 2.7.11.25]
  map3k9 (121539081): mitogen-activated protein kinase kinase kinase 9 isoform X1 [K04417; EC 2.7.11.25]
  121560514: mitogen-activated protein kinase kinase kinase 10-like [K04418; EC 2.7.11.25]
  121568443: mitogen-activated protein kinase kinase kinase 10-like isoform X2 [K04418; EC 2.7.11.25]
  121554741: mitogen-activated protein kinase kinase kinase 11 [K04419; EC 2.7.11.25]
  121571017: mitogen-activated protein kinase kinase kinase 11-like [K04419; EC 2.7.11.25]
  map3k2 (121540883): mitogen-activated protein kinase kinase kinase 2 [K04420; EC 2.7.11.25]
  121549640: mitogen-activated protein kinase kinase kinase 3 [K04421; EC 2.7.11.25]
  121556447: mitogen-activated protein kinase kinase kinase 3-like [K04421; EC 2.7.11.25]
  121568899: mitogen-activated protein kinase kinase kinase 3 [K04421; EC 2.7.11.25]
  123482471: mitogen-activated protein kinase kinase kinase 3-like [K04421; EC 2.7.11.25]
  123491196: mitogen-activated protein kinase kinase kinase 3-like [K04421; EC 2.7.11.25]
  121554873: mitogen-activated protein kinase kinase kinase 13 [K04422; EC 2.7.11.25]
  121538112: mitogen-activated protein kinase kinase kinase 12-like isoform X1 [K04423; EC 2.7.11.25]
  121545451: mitogen-activated protein kinase kinase kinase 12-like isoform X1 [K04423; EC 2.7.11.25]
  121574806: mitogen-activated protein kinase kinase kinase 12-like isoform X1 [K04423; EC 2.7.11.25]
  121578310: mitogen-activated protein kinase kinase kinase 12-like isoform X1 [K04423; EC 2.7.11.25]
  121535537: mitogen-activated protein kinase kinase kinase 20 [K04424; EC 2.7.11.25]
  121536781: mitogen-activated protein kinase kinase kinase 20-like [K04424; EC 2.7.11.25]
  121552511: mitogen-activated protein kinase kinase kinase 20 isoform X1 [K04424; EC 2.7.11.25]
  123492352: mitogen-activated protein kinase kinase kinase 20-like [K04424; EC 2.7.11.25]
  121542150: mitogen-activated protein kinase kinase kinase 5-like isoform X1 [K04426; EC 2.7.11.25]
  121548986: mitogen-activated protein kinase kinase kinase 5-like [K04426; EC 2.7.11.25]
  121552096: mitogen-activated protein kinase kinase kinase 5 [K04426; EC 2.7.11.25]
  121586874: mitogen-activated protein kinase kinase kinase 5-like isoform X1 [K04426; EC 2.7.11.25]
  121539145: mitogen-activated protein kinase kinase kinase 7-like [K04427; EC 2.7.11.25]
  121545052: mitogen-activated protein kinase kinase kinase 7 [K04427; EC 2.7.11.25]
  121549021: mitogen-activated protein kinase kinase kinase 7 isoform X1 [K04427; EC 2.7.11.25]
  121552876: mitogen-activated protein kinase kinase kinase 7-like isoform X1 [K04427; EC 2.7.11.25]
  121540796: mitogen-activated protein kinase kinase kinase 4 isoform X1 [K04428; EC 2.7.11.25]
  121554627: mitogen-activated protein kinase kinase kinase 4-like isoform X3 [K04428; EC 2.7.11.25]
  121530783: serine/threonine-protein kinase TAO3 isoform X2 [K04429; EC 2.7.11.1]
  121542003: LOW QUALITY PROTEIN: serine/threonine-protein kinase TAO1-like [K04429; EC 2.7.11.1]
  121547172: serine/threonine-protein kinase TAO2-like isoform X1 [K04429; EC 2.7.11.1]
  121550358: serine/threonine-protein kinase TAO2 isoform X1 [K04429; EC 2.7.11.1]
  121559801: serine/threonine-protein kinase TAO1 [K04429; EC 2.7.11.1]
  121567980: serine/threonine-protein kinase TAO1 [K04429; EC 2.7.11.1]
  121569777: serine/threonine-protein kinase TAO2 isoform X1 [K04429; EC 2.7.11.1]
  taok2b (121572614): serine/threonine-protein kinase TAO2 isoform X1 [K04429; EC 2.7.11.1]
  121573808: serine/threonine-protein kinase TAO3 [K04429; EC 2.7.11.1]
  121579105: serine/threonine-protein kinase TAO1-B-like isoform X1 [K04429; EC 2.7.11.1]
  121582359: serine/threonine-protein kinase TAO3 [K04429; EC 2.7.11.1]
  taok3a (121585207): serine/threonine-protein kinase TAO3 isoform X1 [K04429; EC 2.7.11.1]
  map2k4b (121547425): dual specificity mitogen-activated protein kinase kinase 4b isoform X1 [K04430; EC 2.7.12.2]
  121556829: dual specificity mitogen-activated protein kinase kinase 4 isoform X1 [K04430; EC 2.7.12.2]
  121560426: dual specificity mitogen-activated protein kinase kinase 4 isoform X1 [K04430; EC 2.7.12.2]
  121582237: dual specificity mitogen-activated protein kinase kinase 4-like isoform X1 [K04430; EC 2.7.12.2]
  121532559: dual specificity mitogen-activated protein kinase kinase 7 isoform X1 [K04431; EC 2.7.12.2]
  123481420: dual specificity mitogen-activated protein kinase kinase 7-like isoform X1 [K04431; EC 2.7.12.2]
  121547737: dual specificity mitogen-activated protein kinase kinase 6 [K04433; EC 2.7.12.2]
  121551598: dual specificity mitogen-activated protein kinase kinase 6-like [K04433; EC 2.7.12.2]
  121575920: dual specificity mitogen-activated protein kinase kinase 6 [K04433; EC 2.7.12.2]
  123482637: dual specificity mitogen-activated protein kinase kinase 6 [K04433; EC 2.7.12.2]
  123483342: dual specificity mitogen-activated protein kinase kinase 6-like [K04433; EC 2.7.12.2]
  121531651: C-Jun-amino-terminal kinase-interacting protein 1 [K04434]
  mapk8ip1a (121577042): C-Jun-amino-terminal kinase-interacting protein 1a [K04434]
  121580061: C-Jun-amino-terminal kinase-interacting protein 1-like isoform X1 [K04434]
  123492135: C-Jun-amino-terminal kinase-interacting protein 1-like isoform X1 [K04434]
  mapk8ip2 (121531981): C-Jun-amino-terminal kinase-interacting protein 2 isoform X1 [K04435]
  121576364: C-Jun-amino-terminal kinase-interacting protein 2-like isoform X1 [K04435]
  121550276: C-Jun-amino-terminal kinase-interacting protein 3-like isoform X11 [K04436]
  121546640: filamin-A [K04437]
  121587361: filamin-A [K04437]
  121537337: C-crk adapter molecule crk [K04438]
  121541627: C-crk adapter molecule crk [K04438]
  121563139: C-crk adapter molecule crk [K04438]
  121567460: C-crk adapter molecule crk [K04438]
  121582565: C-crk adapter molecule crk [K04438]
  123492215: C-crk adapter molecule crk [K04438]
  121554600: arrestin red cell [K04439]
  arrb1 (121567685): beta-arrestin-1 isoform X1 [K04439]
  arrb2b (121571284): arrestin, beta 2b [K04439]
  121573616: arrestin red cell isoform X1 [K04439]
  121579815: arrestin red cell isoform X1 [K04439]
  121539343: mitogen-activated protein kinase 8 isoform X1 [K04440; EC 2.7.11.24]
  121541973: mitogen-activated protein kinase 9 [K04440; EC 2.7.11.24]
  121544682: mitogen-activated protein kinase 9-like isoform X1 [K04440; EC 2.7.11.24]
  121547071: mitogen-activated protein kinase 8 isoform X1 [K04440; EC 2.7.11.24]
  121553311: mitogen-activated protein kinase 8 isoform X1 [K04440; EC 2.7.11.24]
  121568416: mitogen-activated protein kinase 8 isoform X1 [K04440; EC 2.7.11.24]
  mapk10 (121573400): mitogen-activated protein kinase 10 isoform X1 [K04440; EC 2.7.11.24]
  121582737: mitogen-activated protein kinase 10 isoform X1 [K04440; EC 2.7.11.24]
  121531434: mitogen-activated protein kinase 12-like [K04441; EC 2.7.11.24]
  121537818: mitogen-activated protein kinase 14A-like isoform X1 [K04441; EC 2.7.11.24]
  121537833: mitogen-activated protein kinase 14A isoform X1 [K04441; EC 2.7.11.24]
  121538239: mitogen-activated protein kinase 13 isoform X1 [K04441; EC 2.7.11.24]
  121543539: mitogen-activated protein kinase 12-like isoform X1 [K04441; EC 2.7.11.24]
  121543540: mitogen-activated protein kinase 11-like [K04441; EC 2.7.11.24]
  mapk14a (121545911): mitogen-activated protein kinase 14A isoform X1 [K04441; EC 2.7.11.24]
  121545919: mitogen-activated protein kinase 12-like isoform X1 [K04441; EC 2.7.11.24]
  121545988: mitogen-activated protein kinase 13-like [K04441; EC 2.7.11.24]
  121548693: mitogen-activated protein kinase 11 isoform X1 [K04441; EC 2.7.11.24]
  121548705: mitogen-activated protein kinase 12 isoform X1 [K04441; EC 2.7.11.24]
  121574773: mitogen-activated protein kinase 14A [K04441; EC 2.7.11.24]
  mapk12a (121576985): mitogen-activated protein kinase 12 [K04441; EC 2.7.11.24]
  121578329: mitogen-activated protein kinase 14A [K04441; EC 2.7.11.24]
  121584416: MAP kinase-activated protein kinase 5 isoform X1 [K04442; EC 2.7.11.1]
  121587494: MAP kinase-activated protein kinase 5 isoform X1 [K04442; EC 2.7.11.1]
  121545358: MAP kinase-activated protein kinase 2 isoform X1 [K04443; EC 2.7.11.1]
  mapkapk2a (121577855): MAP kinase-activated protein kinase 2 isoform X1 [K04443; EC 2.7.11.1]
  121574612: MAP kinase-activated protein kinase 2-like [K04444; EC 2.7.11.1]
  121574975: MAP kinase-activated protein kinase 3 [K04444; EC 2.7.11.1]
  121578215: MAP kinase-activated protein kinase 2 [K04444; EC 2.7.11.1]
  121578773: LOW QUALITY PROTEIN: MAP kinase-activated protein kinase 2-like [K04444; EC 2.7.11.1]
  rps6ka5 (121539560): ribosomal protein S6 kinase alpha-5 isoform X1 [K04445; EC 2.7.11.1]
  121544255: ribosomal protein S6 kinase alpha-5-like [K04445; EC 2.7.11.1]
  121540876: nuclear factor of activated T-cells, cytoplasmic 1 [K04446]
  121554012: nuclear factor of activated T-cells, cytoplasmic 1 [K04446]
  121586267: nuclear factor of activated T-cells, cytoplasmic 1 [K04446]
  121533346: transcription factor AP-1-like [K04448]
  121535574: transcription factor AP-1-like [K04448]
  121539880: transcription factor AP-1-like [K04448]
  121573366: transcription factor AP-1-like [K04448]
  121581081: transcription factor AP-1 [K04448]
  121583151: transcription factor AP-1-like [K04448]
  atf2 (121536772): cyclic AMP-dependent transcription factor ATF-2 [K04450]
  121555148: cyclic AMP-dependent transcription factor ATF-2 [K04450]
  121554328: tumor protein p53 [K04451]
  121571135: tumor protein p53 [K04451]
  tp53 (121579683): cellular tumor antigen p53 [K04451]
  ddit3 (121574792): DNA damage-inducible transcript 3 [K04452]
  121578316: DNA damage-inducible transcript 3 [K04452]
  121544930: protein max isoform X1 [K04453]
  mef2ca (121541524): myocyte enhancer factor 2ca isoform X1 [K04454]
  121550217: MADS-box transcription enhancer factor 2C [K04454]
  121582673: MADS-box transcription enhancer factor 2C [K04454]
  121584492: MADS-box transcription enhancer factor 2C [K04454]
  121557520: heat shock protein beta-1-like [K04455]
  121573815: heat shock protein beta-1 [K04455]
  121574092: heat shock protein beta-1 [K04455]
  hspb1 (121579139): heat shock protein beta-1 [K04455]
  121582365: heat shock protein beta-1 [K04455]
  121533168: RAC-gamma serine/threonine-protein kinase [K04456; EC 2.7.11.1]
  akt1 (121539230): RAC-alpha serine/threonine-protein kinase [K04456; EC 2.7.11.1]
  121541975: RAC-beta serine/threonine-protein kinase [K04456; EC 2.7.11.1]
  121544961: RAC-alpha serine/threonine-protein kinase isoform X1 [K04456; EC 2.7.11.1]
  akt3a (121547648): RAC-gamma serine/threonine-protein kinase [K04456; EC 2.7.11.1]
  121548848: RAC-alpha serine/threonine-protein kinase-like isoform X1 [K04456; EC 2.7.11.1]
  121552196: RAC-alpha serine/threonine-protein kinase isoform X1 [K04456; EC 2.7.11.1]
  akt2 (121566954): RAC-beta serine/threonine-protein kinase [K04456; EC 2.7.11.1]
  121567780: RAC-beta serine/threonine-protein kinase [K04456; EC 2.7.11.1]
  121579671: RAC-beta serine/threonine-protein kinase [K04456; EC 2.7.11.1]
  akt3b (123481415): RAC-gamma serine/threonine-protein kinase [K04456; EC 2.7.11.1]
  121560347: protein phosphatase 1A [K04457; EC 3.1.3.16]
  121553453: receptor-type tyrosine-protein phosphatase R [K04458; EC 3.1.3.48]
  121532054: dual specificity protein phosphatase [K04459; EC 3.1.3.16, 3.1.3.48]
  121538556: dual specificity protein phosphatase [K04459; EC 3.1.3.16, 3.1.3.48]
  121540702: dual specificity protein phosphatase [K04459; EC 3.1.3.16, 3.1.3.48]
  121545415: dual specificity protein phosphatase [K04459; EC 3.1.3.16, 3.1.3.48]
  dusp5 (121553933): dual specificity protein phosphatase 5 [K04459; EC 3.1.3.16, 3.1.3.48]
  121556599: dual specificity protein phosphatase [K04459; EC 3.1.3.16, 3.1.3.48]
  dusp16 (121560052): dual specificity protein phosphatase 16 [K04459; EC 3.1.3.16, 3.1.3.48]
  dusp2 (121572937): dual specificity protein phosphatase 2 isoform X1 [K04459; EC 3.1.3.16, 3.1.3.48]
  dusp4 (121573896): dual specificity protein phosphatase 4 [K04459; EC 3.1.3.16, 3.1.3.48]
  121577881: dual specificity protein phosphatase [K04459; EC 3.1.3.16, 3.1.3.48]
  121582214: dual specificity protein phosphatase [K04459; EC 3.1.3.16, 3.1.3.48]
  ppp5c (121567689): serine/threonine-protein phosphatase 5 [K04460; EC 3.1.3.16]
  121547366: protein phosphatase 1B isoform X1 [K04461; EC 3.1.3.16]
  121564826: [histone H3]-lysine9 N-methyltransferase (ecotropic virus integration site 1 protein) [K04462; EC 2.1.1.367]
  121567563: [histone H3]-lysine9 N-methyltransferase (ecotropic virus integration site 1 protein) [K04462; EC 2.1.1.367]
  map2k5 (121571431): dual specificity mitogen-activated protein kinase kinase 5 [K04463; EC 2.7.12.2]
  121536566: LOW QUALITY PROTEIN: mitogen-activated protein kinase 7 [K04464; EC 2.7.11.24]
  map3k14b (121549348): mitogen-activated protein kinase kinase kinase 14 [K04466; EC 2.7.11.25]
  121550601: mitogen-activated protein kinase kinase kinase 14 [K04466; EC 2.7.11.25]
  121569549: mitogen-activated protein kinase kinase kinase 14-like [K04466; EC 2.7.11.25]
  121542592: inhibitor of nuclear factor kappa-B kinase subunit alpha-like isoform X1 [K04467; EC 2.7.11.10]
  121547254: inhibitor of nuclear factor kappa-B kinase subunit alpha [K04467; EC 2.7.11.10]
  121568297: inhibitor of nuclear factor kappa-B kinase subunit alpha isoform X1 [K04467; EC 2.7.11.10]
  121550355: serine/threonine-protein kinase NLK2-like [K04468; EC 2.7.11.24]
  121557890: serine/threonine-protein kinase NLK [K04468; EC 2.7.11.24]
  121567738: serine/threonine-protein kinase NLK [K04468; EC 2.7.11.24]
  121569781: serine/threonine-protein kinase NLK2 [K04468; EC 2.7.11.24]
  121569716: nuclear factor NF-kappa-B p100 subunit-like isoform X1 [K04469]
  121585177: interleukin 1 beta [K04519]
  121587276: interleukin 1 beta [K04519]
  121533215: insulin [K04526]
  121574459: insulin [K04526]
  121580143: insulin [K04526]
  121534131: insulin receptor-like isoform X1 [K04527; EC 2.7.10.1]
  insra (121535412): insulin receptor a [K04527; EC 2.7.10.1]
  121540392: insulin receptor-like [K04527; EC 2.7.10.1]
  121581272: LOW QUALITY PROTEIN: insulin receptor [K04527; EC 2.7.10.1]
  121535276: TGF-beta receptor type-1-like isoform X1 [K04674; EC 2.7.11.30]
  121549724: TGF-beta receptor type-1 isoform X1 [K04674; EC 2.7.11.30]
  121569133: TGF-beta receptor type-1-like isoform X1 [K04674; EC 2.7.11.30]
  121580966: TGF-beta receptor type-1-like [K04674; EC 2.7.11.30]
  121560263: interleukin 1 receptor accessory protein [K04723]
  121567275: interleukin 1 receptor accessory protein [K04723]
  123490248: interleukin 1 receptor accessory protein [K04723]
  myd88 (121569950): myeloid differentiation primary response protein MyD88 [K04729]
  irak1 (121546177): interleukin-1 receptor-associated kinase 1 isoform X1 [K04730; EC 2.7.11.1]
  121531748: interleukin-1 receptor-associated kinase 4 [K04733; EC 2.7.11.1]
  121554756: transcription factor p65 [K04735]
  121571123: transcription factor p65 [K04735]
  121550210: voltage-dependent N-type calcium channel subunit alpha-1B isoform X1 [K04849]
  cacna1c (121553635): voltage-dependent L-type calcium channel subunit alpha-1C isoform X1 [K04850]
  121538133: voltage-dependent calcium channel L type alpha-1D [K04851]
  121545480: voltage-dependent calcium channel L type alpha-1D [K04851]
  121575421: voltage-dependent calcium channel L type alpha-1D [K04851]
  121578114: voltage-dependent calcium channel L type alpha-1D [K04851]
  121537216: voltage-dependent calcium channel L type alpha-1F [K04853]
  cacna1fb (121538138): calcium channel, voltage-dependent, L type, alpha 1F subunit [K04853]
  121546475: voltage-dependent calcium channel L type alpha-1F [K04853]
  cacna1g (121547399): voltage-dependent calcium channel T type alpha-1G [K04854]
  121583774: voltage-dependent calcium channel T type alpha-1G [K04854]
  cacna1ha (121540124): voltage-dependent calcium channel T type alpha-1H [K04855]
  121562174: voltage-dependent calcium channel T type alpha-1H [K04855]
  121570754: voltage-dependent T-type calcium channel subunit alpha-1I-like [K04856]
  121545876: voltage-dependent calcium channel L type alpha-1S [K04857]
  121575422: voltage-dependent calcium channel L type alpha-1S [K04857]
  121578080: voltage-dependent calcium channel L type alpha-1S [K04857]
  121531951: voltage-dependent calcium channel alpha-2/delta-1 [K04858]
  121543412: voltage-dependent calcium channel alpha-2/delta-1 [K04858]
  121549722: voltage-dependent calcium channel alpha-2/delta-1 [K04858]
  121577445: voltage-dependent calcium channel alpha-2/delta-1 [K04858]
  121565811: voltage-dependent calcium channel alpha-2/delta-2 [K04859]
  121574858: voltage-dependent calcium channel alpha-2/delta-2 [K04859]
  121575495: voltage-dependent calcium channel alpha-2/delta-2 [K04859]
  cacna2d2a (121578410): voltage-dependent calcium channel subunit alpha-2/delta-2a isoform X1 [K04859]
  cacna2d3a (121546088): voltage-dependent calcium channel subunit alpha-2/delta-3 [K04860]
  121575425: voltage-dependent calcium channel alpha-2/delta-3 [K04860]
  121578082: voltage-dependent calcium channel alpha-2/delta-3 [K04860]
  121531704: voltage-dependent calcium channel alpha-2/delta-4 [K04861]
  121540575: voltage-dependent calcium channel alpha-2/delta-4 [K04861]
  121543969: voltage-dependent calcium channel alpha-2/delta-4 [K04861]
  121560280: voltage-dependent calcium channel alpha-2/delta-4 [K04861]
  121569504: voltage-dependent calcium channel beta-1 [K04862]
  121569619: voltage-dependent calcium channel beta-1 [K04862]
  121550009: voltage-dependent calcium channel beta-2 [K04863]
  121569874: voltage-dependent calcium channel beta-2 [K04863]
  cacnb3b (121537862): voltage-dependent L-type calcium channel subunit beta-4 [K04864]
  cacnb3a (121538101): voltage-dependent L-type calcium channel subunit beta-3a isoform X1 [K04864]
  121545890: voltage-dependent calcium channel beta-3 [K04864]
  121546445: voltage-dependent calcium channel beta-3 [K04864]
  cacnb4a (121537025): voltage-dependent L-type calcium channel subunit beta-4a isoform X1 [K04865]
  121555007: voltage-dependent calcium channel beta-4 [K04865]
  121582941: voltage-dependent calcium channel beta-4 [K04865]
  121533161: voltage-dependent calcium channel gamma-1 [K04866]
  121551633: voltage-dependent calcium channel gamma-1 [K04866]
  121570364: voltage-dependent calcium channel gamma-1 [K04866]
  123483294: voltage-dependent calcium channel gamma-1 [K04866]
  121551826: voltage-dependent calcium channel gamma-2 [K04867]
  121555860: voltage-dependent calcium channel gamma-2 [K04867]
  121568932: voltage-dependent calcium channel gamma-2 [K04867]
  121540882: voltage-dependent calcium channel gamma-3 [K04868]
  121557042: voltage-dependent calcium channel gamma-3 [K04868]
  121532632: voltage-dependent calcium channel gamma-4 [K04869]
  121551631: voltage-dependent calcium channel gamma-4 [K04869]
  121568799: voltage-dependent calcium channel gamma-4 [K04869]
  123483295: voltage-dependent calcium channel gamma-4 [K04869]
  121533160: voltage-dependent calcium channel gamma-5 [K04870]
  121551922: voltage-dependent calcium channel gamma-5 [K04870]
  cacng5b (121557118): voltage-dependent calcium channel gamma-5 subunit [K04870]
  123482277: voltage-dependent calcium channel gamma-5 [K04870]
  121542932: voltage-dependent calcium channel gamma-6 [K04871]
  121556469: voltage-dependent calcium channel gamma-6 [K04871]
  121571538: voltage-dependent calcium channel gamma-6 [K04871]
  121585573: voltage-dependent calcium channel gamma-6 [K04871]
  121543838: voltage-dependent calcium channel gamma-7 [K04872]
  121556499: voltage-dependent calcium channel gamma-7 [K04872]
  121571536: voltage-dependent calcium channel gamma-7 [K04872]
  121585572: voltage-dependent calcium channel gamma-7 [K04872]
  121542930: voltage-dependent calcium channel gamma-8 [K04873]
  121556492: voltage-dependent calcium channel gamma-8 [K04873]
  121571537: voltage-dependent calcium channel gamma-8 [K04873]
  121586418: voltage-dependent calcium channel gamma-8 [K04873]
  erbb2 (121572082): receptor tyrosine-protein kinase erbB-2 [K05083; EC 2.7.10.1]
  121537899: receptor tyrosine-protein kinase erbB-3 [K05084; EC 2.7.10.1]
  121545855: receptor tyrosine-protein kinase erbB-3 isoform X1 [K05084; EC 2.7.10.1]
  121575249: receptor tyrosine-protein kinase erbB-3-like [K05084; EC 2.7.10.1]
  121577607: receptor tyrosine-protein kinase erbB-3-like isoform X1 [K05084; EC 2.7.10.1]
  121536997: receptor tyrosine-protein kinase erbB-4-like [K05085; EC 2.7.10.1]
  121554931: receptor tyrosine-protein kinase erbB-4-like [K05085; EC 2.7.10.1]
  121562370: receptor tyrosine-protein kinase erbB-4-like isoform X1 [K05085; EC 2.7.10.1]
  igf1ra (121531890): insulin-like growth factor 1a receptor isoform X1 [K05087; EC 2.7.10.1]
  121555650: insulin-like growth factor 1 receptor [K05087; EC 2.7.10.1]
  121576630: insulin-like growth factor 1 receptor [K05087; EC 2.7.10.1]
  121541959: LOW QUALITY PROTEIN: platelet-derived growth factor receptor beta-like [K05089; EC 2.7.10.1]
  121544573: platelet-derived growth factor receptor beta-like isoform X1 [K05089; EC 2.7.10.1]
  121579656: platelet-derived growth factor receptor beta [K05089; EC 2.7.10.1]
  121579850: platelet-derived growth factor receptor beta isoform X1 [K05089; EC 2.7.10.1]
  121541958: macrophage colony-stimulating factor 1 receptor 1-like [K05090; EC 2.7.10.1]
  121544582: macrophage colony-stimulating factor 1 receptor 1-like isoform X2 [K05090; EC 2.7.10.1]
  121579657: macrophage colony-stimulating factor 1 receptor 1 isoform X1 [K05090; EC 2.7.10.1]
  121579849: macrophage colony-stimulating factor 1 receptor 1 isoform X1 [K05090; EC 2.7.10.1]
  121533962: mast/stem cell growth factor receptor Kit isoform X1 [K05091; EC 2.7.10.1]
  121540154: mast/stem cell growth factor receptor Kit [K05091; EC 2.7.10.1]
  121551907: LOW QUALITY PROTEIN: mast/stem cell growth factor receptor kita [K05091; EC 2.7.10.1]
  kitb (121564566): LOW QUALITY PROTEIN: KIT proto-oncogene, receptor tyrosine kinase b [K05091; EC 2.7.10.1]
  flt3 (121549840): receptor-type tyrosine-protein kinase FLT3 isoform X1 [K05092; EC 2.7.10.1]
  121569252: receptor-type tyrosine-protein kinase FLT3 isoform X1 [K05092; EC 2.7.10.1]
  121553451: fibroblast growth factor receptor 2 isoform X1 [K05093; EC 2.7.10.1]
  121568030: fibroblast growth factor receptor 2 isoform X1 [K05093; EC 2.7.10.1]
  fgfr3 (121555326): fibroblast growth factor receptor 3 [K05094; EC 2.7.10.1]
  121556697: fibroblast growth factor receptor 3 [K05094; EC 2.7.10.1]
  121550259: fibroblast growth factor receptor 4 [K05095; EC 2.7.10.1]
  121579400: fibroblast growth factor receptor 4-like [K05095; EC 2.7.10.1]
  121532048: vascular endothelial growth factor receptor kdr-like [K05096; EC 2.7.10.1]
  121542938: vascular endothelial growth factor receptor kdr-like [K05096; EC 2.7.10.1]
  121549844: LOW QUALITY PROTEIN: vascular endothelial growth factor receptor 1-like [K05096; EC 2.7.10.1]
  121569251: vascular endothelial growth factor receptor 1 isoform X1 [K05096; EC 2.7.10.1]
  flt4 (121555994): vascular endothelial growth factor receptor 3 isoform X1 [K05097; EC 2.7.10.1]
  121556107: vascular endothelial growth factor receptor 3-like [K05097; EC 2.7.10.1]
  121533948: vascular endothelial growth factor receptor 2 [K05098; EC 2.7.10.1]
  kdr (121540153): vascular endothelial growth factor receptor 2 isoform X1 [K05098; EC 2.7.10.1]
  121531537: hepatocyte growth factor receptor-like [K05099; EC 2.7.10.1]
  met (121531679): hepatocyte growth factor receptor [K05099; EC 2.7.10.1]
  121538425: ephrin type-A receptor 2-like [K05103; EC 2.7.10.1]
  epha2b (121545566): ephrin type-A receptor 2 [K05103; EC 2.7.10.1]
  121574867: ephrin type-A receptor 2-like isoform X1 [K05103; EC 2.7.10.1]
  121578399: ephrin type-A receptor 2 isoform X1 [K05103; EC 2.7.10.1]
  tek (121573364): tyrosine-protein kinase receptor Tie-2 isoform X2 [K05121; EC 2.7.10.1]
  121581828: tyrosine-protein kinase receptor Tie-2-like [K05121; EC 2.7.10.1]
  ret (121553399): proto-oncogene tyrosine-protein kinase receptor Ret isoform X1 [K05126; EC 2.7.10.1]
  121568845: proto-oncogene tyrosine-protein kinase receptor Ret isoform X1 [K05126; EC 2.7.10.1]
  121533520: vascular endothelial growth factor A-like [K05448]
  vegfba (121540037): vascular endothelial growth factor A [K05448]
  vegfaa (121543499): vascular endothelial growth factor A-A isoform X1 [K05448]
  121548842: vascular endothelial growth factor A-A isoform X1 [K05448]
  121552827: vascular endothelial growth factor A-A isoform X1 [K05448]
  121541261: vascular endothelial growth factor C/D [K05449]
  vegfc (121547775): vascular endothelial growth factor C [K05449]
  vegfd (121562338): vascular endothelial growth factor D [K05449]
  121580261: vascular endothelial growth factor C/D [K05449]
  121537098: platelet derived growth factor C/D [K05450]
  121546234: platelet derived growth factor C/D [K05450]
  121558055: platelet derived growth factor C/D [K05450]
  121567801: platelet derived growth factor C/D [K05450]
  gdnfa (121582333): glial cell line-derived neurotrophic factor [K05452]
  121575403: macrophage colony-stimulating factor 1 [K05453]
  121548967: insulin-like growth factor I isoform X1 [K05459]
  121578998: insulin-like growth factor I isoform X1 [K05459]
  121531952: hepatocyte growth factor [K05460]
  121543415: hepatocyte growth factor [K05460]
  121549714: hepatocyte growth factor [K05460]
  121576578: hepatocyte growth factor [K05460]
  kitlga (121531295): kit ligand a [K05461]
  efna1b (121542718): ephrin-A1b [K05462]
  121542644: angiopoietin-1 isoform X1 [K05465]
  121543302: angiopoietin-1 isoform X1 [K05465]
  121571478: angiopoietin-1 isoform X1 [K05465]
  121575241: angiopoietin-2-like [K05466]
  cdc25b (121544510): M-phase inducer phosphatase 2 [K05866; EC 3.1.3.48]
  121546662: M-phase inducer phosphatase 2 [K05866; EC 3.1.3.48]
  121572407: calcineurin subunit B type 1 isoform X2 [K06268]
  ppp3r1a (121576548): calcineurin subunit B type 1 [K06268]
  123483062: calcineurin subunit B type 1 [K06268]
  123485572: calcineurin subunit B type 1-like [K06268]
  123489657: calcineurin subunit B type 1-like [K06268]
  121573284: inhibitor of nuclear factor kappa-B kinase subunit beta [K07209; EC 2.7.11.10]
  121537221: NF-kappa-B essential modulator isoform X1 [K07210]
  121555481: NF-kappa-B essential modulator [K07210]
  kras (121532244): GTPase KRas isoform X1 [K07827]
  121551578: GTPase HRas [K07827]
  121577009: GTPase KRas isoform X1 [K07827]
  123482642: GTPase HRas-like [K07827]
  rras (121550297): ras-related protein R-Ras [K07830]
  121556187: Ras-related protein R-Ras2 [K07830]
  121582913: Ras-related protein R-Ras2 [K07830]
  123491321: Ras-related protein R-Ras2 [K07830]
  121536694: Ras-related protein M-Ras [K07831]
  121555052: Ras-related protein M-Ras [K07831]
  121586955: Ras-related protein M-Ras [K07831]
  121553840: Ras-related protein Rap-1B [K07836]
  121551047: ras-related C3 botulinum toxin substrate 2 [K07860]
  121555849: ras-related C3 botulinum toxin substrate 2 isoform X1 [K07860]
  121568940: ras-related C3 botulinum toxin substrate 2 isoform X1 [K07860]
  rac3b (121547550): ras-related C3 botulinum toxin substrate 3b isoform X1 [K07861]
  121551449: ras-related C3 botulinum toxin substrate 3-like [K07861]
  121569982: ras-related C3 botulinum toxin substrate 3-like [K07861]
  121577608: ras-related C3 botulinum toxin substrate 3-like isoform X1 [K07861]
  121575878: transforming growth factor, alpha [K08774]
  tgfa (121578655): transforming growth factor, alpha [K08774]
  121530684: serine/threonine-protein kinase A-Raf-like isoform X1 [K08845; EC 2.7.11.1]
  araf (121585055): serine/threonine-protein kinase A-Raf [K08845; EC 2.7.11.1]
  121584027: epiregulin [K09784]
  121582225: Ras-specific guanine nucleotide-releasing factor 2 [K12326]
  rasgrf2b (121584565): Ras-specific guanine nucleotide-releasing factor 2 [K12326]
  rasgrp2 (121542092): RAS guanyl-releasing protein 2 [K12361]
  121554592: RAS guanyl-releasing protein 2 [K12361]
  121571119: RAS guanyl-releasing protein 2 [K12361]
  rasgrp3 (121553501): ras guanyl-releasing protein 3 [K12362]
  121570227: ras guanyl-releasing protein 3 [K12362]
  121541234: transforming growth factor beta-1 [K13375]
  121541907: transforming growth factor beta-1 [K13375]
  121567690: transforming growth factor beta-1 [K13375]
  121579543: transforming growth factor beta-1 [K13375]
  121536830: transforming growth factor beta-2 [K13376]
  121543497: transforming growth factor beta-2 [K13376]
  tgfb5 (121545895): transforming growth factor beta-2 proprotein [K13376]
  121585906: transforming growth factor beta-2 [K13376]
  121539280: transforming growth factor beta-3 [K13377]
  121544909: transforming growth factor beta-3 [K13377]
  121552669: transforming growth factor beta-3 [K13377]
  121556169: transforming growth factor beta-3 [K13377]
  igf2b (121532001): insulin-like growth factor 2 [K13769]
  121555290: insulin-like growth factor 2 [K13769]
  pla2g4ab (121534072): cytosolic phospholipase A2 [K16342; EC 3.1.1.4]
  121540418: cytosolic phospholipase A2-like [K16342; EC 3.1.1.4]
  pla2g4f.1 (121553727): cytosolic phospholipase A2 zeta [K16342; EC 3.1.1.4]
  pla2g4aa (121581478): cytosolic phospholipase A2 [K16342; EC 3.1.1.4]
  121583283: LOW QUALITY PROTEIN: cytosolic phospholipase A2 beta-like [K16342; EC 3.1.1.4]
  121541862: ribosomal protein S6 kinase alpha-4 [K16510; EC 2.7.11.1]
  121579505: ribosomal protein S6 kinase alpha-4-like isoform X1 [K16510; EC 2.7.11.1]
  121539301: placenta growth factor [K16859]
  pgfb (121544465): placenta growth factor [K16859]
  121552720: placenta growth factor [K16859]
  121532153: nuclear factor of activated T-cells, cytoplasmic 3 [K17333]
  121576894: nuclear factor of activated T-cells, cytoplasmic 3 [K17333]
  nfatc3a (121580269): nuclear factor of activated T-cells, cytoplasmic 3 isoform X1 [K17333]
  pdgfba (121577401): putative uncharacterized protein DDB_G0291608 isoform X1 [K17386]
  map3k21 (121547627): mitogen-activated protein kinase kinase kinase 21 [K17534; EC 2.7.11.25]
  121570578: mitogen-activated protein kinase kinase kinase 21-like [K17534; EC 2.7.11.25]
  121536053: dual specificity protein phosphatase 3-like [K17614; EC 3.1.3.16, 3.1.3.48]
  121548158: dual specificity protein phosphatase 3 [K17614; EC 3.1.3.16, 3.1.3.48]
  121532053: tyrosine-protein phosphatase non-receptor type 5 [K18018; EC 3.1.3.48]
  121546036: tyrosine-protein phosphatase non-receptor type 7-like [K18019; EC 3.1.3.48]
  121531070: putative fibroblast growth factor 1 [K18496]
  121545721: putative fibroblast growth factor 1 [K18496]
  fgf2 (121534224): fibroblast growth factor 2 [K18497]
  121541760: fibroblast growth factor 2 [K18497]
  121557030: protein kinase C beta type isoform X1 [K19662; EC 2.7.11.13]
  121561893: protein kinase C beta type-like [K19662; EC 2.7.11.13]
  121543837: protein kinase C alpha type-like [K19663; EC 2.7.11.13]
  121556473: protein kinase C alpha type-like [K19663; EC 2.7.11.13]
  dusp1 (121555999): dual specificity protein phosphatase 1 [K21278; EC 3.1.3.16, 3.1.3.48]
  121556118: dual specificity protein phosphatase 1-like [K21278; EC 3.1.3.16, 3.1.3.48]
  121531528: dual specificity protein phosphatase 6 [K21946; EC 3.1.3.16, 3.1.3.48]
  dusp6 (121531670): dual specificity protein phosphatase 6 [K21946; EC 3.1.3.16, 3.1.3.48]
  121542530: fibroblast growth factor 23-like [K22428]
  fgf21 (121584621): fibroblast growth factor 21 [K22429]
  lto1 (121557683): fibroblast growth factor 19 [K22603]
  121573327: fibroblast growth factor 19 [K22603]
  121532967: neurturin [K25415]
  121534583: artemin-like [K25415]
  121553875: persephin [K25416]

The pathway described above: MAPK signaling pathway - Coregonus clupeaformis (lake whitefish)
KEGG pathway cclu04010
